One subsystem of EMBL GEMs Neorhizobium galegae bv orientalis str HAMBI 540, a genome-scale metabolic model of Neorhizobium galegae bv orientalis str HAMBI 540: 3 reactions and 4 genes.
The model file names no subsystems; reactions are grouped by the subsystem or pathway that their identifiers have in BiGG, VMH, KEGG or MetaCyc, so a group may be only a fragment of its pathway.

1. Acetyl-CoA synthase (propionate), EC 6.2.1.17
   ATP + CoA + Propionate (n-C3:0) -> AMP + Propanoyl-CoA + Diphosphate  (cytosol)
   Genes: WP_038583777.1 or WP_038584051.1 or WP_051909537.1

2. Propionyl-CoA carboxylase, EC 6.4.1.3
   ATP + Bicarbonate + Propanoyl-CoA -> ADP + H+ + (S)-Methylmalonyl-CoA + Phosphate  (cytosol)
   Genes: WP_038591836.1

3. (S)-Methylmalonate semialdehyde:NAD+ oxidoreductase (CoA-propanoylating), EC 1.2.1.27
   CoA + NAD+ + (S)-Methylmalonate semialdehyde -> CO2 + NADH + Propanoyl-CoA  (cytosol)

Genes: WP_038583777.1, WP_038584051.1, WP_051909537.1, WP_038591836.1

Subsystem: Propanoate metabolism